Cyanoamino acid metabolism - Paraclostridium bifermentans
KEGG pathway pbif00460
Organism: Paraclostridium bifermentans (Prokaryotes > Bacteria > Clostridia > Paraclostridium)
Derived from the reference map by orthology, which does not show that the pathway is active here.
Only part of this genome's gene assignments is listed here.
Class: Metabolism > Metabolism of other amino acids

[Reactions]
  L-Aspartate => L-Asparagine. ATP + L-Aspartate + Ammonia <=> AMP + Diphosphate + L-Asparagine (R00483, EC 6.3.1.1). Catalysed by aspartate--ammonia ligase: asnA (KXZ80_13340).
  L-Asparagine => L-Aspartate. L-Asparagine + H2O <=> L-Aspartate + Ammonia (R00485, EC 3.5.1.1). Catalysed by L-asparaginase: KXZ80_13840.
  Dhurrin => (S)-4-Hydroxymandelonitrile. Dhurrin + H2O <=> (S)-4-Hydroxymandelonitrile + beta-D-Glucose (R10035, EC 3.2.1.21). Catalysed by beta-glucosidase: KXZ80_09715.
  Glycine <=> L-Serine. 5,10-Methylenetetrahydrofolate + Glycine + H2O <=> Tetrahydrofolate + L-Serine (R00945, EC 2.1.2.1). Catalysed by glycine hydroxymethyltransferase: KXZ80_13545.
  Prunasin => Mandelonitrile. Prunasin + H2O <=> Mandelonitrile + D-Glucose (R02558, EC 3.2.1.21). Catalysed by beta-glucosidase: KXZ80_09715.
  Amygdalin => Prunasin. Prunasin + D-Glucose <=> Amygdalin + H2O (R02985, EC 3.2.1.21). Catalysed by beta-glucosidase: KXZ80_09715.
  Lotaustralin => (2R)-2-Hydroxy-2-methylbutanenitrile. Lotaustralin + H2O <=> (2R)-2-Hydroxy-2-methylbutanenitrile + beta-D-Glucose (R10039, EC 3.2.1.21). Catalysed by beta-glucosidase: KXZ80_09715.
  Linamarin => Acetone cyanohydrin. Linamarin + H2O <=> Acetone cyanohydrin + beta-D-Glucose (R10040, EC 3.2.1.21). Catalysed by beta-glucosidase: KXZ80_09715.
